# Glycerophospholipid metabolism - Kocuria marina subsp. indica
KEGG pathway kii00564
Organism: Kocuria marina subsp. indica (Prokaryotes > Bacteria > Actinomycetota > Kocuria)
The steps and any description are KEGG's general ones. This genome's genes are matched to them by orthology.
Only part of this genome's gene assignments is listed here.
Class: Metabolism > Lipid metabolism

[Reactions]
* Phosphatidate => CDP-diacylglycerol. CTP + Phosphatidate <=> Diphosphate + CDP-diacylglycerol (R01799, EC 2.7.7.41). Catalysed by phosphatidate cytidylyltransferase: KocCE7_08785.
* 1,2-Diacyl-sn-glycerol => Phosphatidate. ATP + 1,2-Diacyl-sn-glycerol <=> ADP + Phosphatidate (R02240, EC 2.7.1.107). Catalysed by diacylglycerol kinase (ATP): KocCE7_04740, KocCE7_10410.
* sn-Glycero-3-phosphocholine => sn-Glycerol 3-phosphate + Choline. sn-Glycero-3-phosphocholine + H2O <=> Choline + sn-Glycerol 3-phosphate (R01030, EC 3.1.4.46). Catalysed by glycerophosphoryl diester phosphodiesterase: KocCE7_03825, KocCE7_10580.
* sn-Glycerol 3-phosphate <=> Glycerone phosphate. sn-Glycerol 3-phosphate + NAD+ <=> Glycerone phosphate + NADH + H+ (R00842, EC 1.1.1.94). Catalysed by glycerol-3-phosphate dehydrogenase (NAD(P)+): KocCE7_05180.
* 1-Acyl-sn-glycerol 3-phosphate => Phosphatidate. Phosphatidate + CoA <=> 1-Acyl-sn-glycerol 3-phosphate + Acyl-CoA (R02241, EC 2.3.1.51). Catalysed by 1-acyl-sn-glycerol-3-phosphate acyltransferase: KocCE7_06185, KocCE7_07885, KocCE7_09965.
* sn-Glycerol 3-phosphate <=> Glycerone phosphate. sn-Glycerol 3-phosphate + NADP+ <=> Glycerone phosphate + NADPH + H+ (R00844, EC 1.1.1.94). Catalysed by glycerol-3-phosphate dehydrogenase (NAD(P)+): KocCE7_05180.
* sn-Glycerol 3-phosphate <=> Glycerone phosphate. sn-Glycerol 3-phosphate + FAD <=> Glycerone phosphate + FADH2 (R00848, EC 1.1.5.3). Catalysed by glycerol-3-phosphate dehydrogenase: KocCE7_06935.
* sn-Glycero-3-phosphoethanolamine => Ethanolamine + sn-Glycerol 3-phosphate. sn-Glycero-3-phosphoethanolamine + H2O <=> Ethanolamine + sn-Glycerol 3-phosphate (R01470, EC 3.1.4.46). Catalysed by glycerophosphoryl diester phosphodiesterase: KocCE7_03825, KocCE7_10580.
* CDP-diacylglycerol => Phosphatidylglycerophosphate. CDP-diacylglycerol + sn-Glycerol 3-phosphate <=> CMP + Phosphatidylglycerophosphate (R01801, EC 2.7.8.5). Catalysed by CDP-diacylglycerol---glycerol-3-phosphate 3-phosphatidyltransferase: pgsA (KocCE7_08615).
* Phosphatidylglycerol => Cardiolipin. 2 Phosphatidylglycerol <=> Cardiolipin + Glycerol (R07390, EC 2.7.8.-). Catalysed by cardiolipin synthase A/B: KocCE7_00670, cls (KocCE7_01215).
